# Vesicle trafficking > post-Golgi trafficking > vesicle tethering > Golgin-mediated tethering > golgin (GRIP)

Organism: Helianthus annuus
Source: MapMan bin assignment (PLAZA 5.0)

Genes assigned to this bin (3):
- HanXRQChr00c0635g0576631
- HanXRQChr03g0072681
- HanXRQChr14g0442391

Identifier: 22.3.4.10.1
Parent bin: Vesicle trafficking > post-Golgi trafficking > vesicle tethering > Golgin-mediated tethering
